Pathway: RNA degradation - Metapseudomonas otitidis
KEGG pathway poj03018
Organism: Metapseudomonas otitidis (Prokaryotes > Bacteria > other Gammaproteobacteria > Metapseudomonas)
The steps and any description are KEGG's general ones. This genome's genes are matched to them by orthology.
Class: Genetic Information Processing > Folding, sorting and degradation

## Genes
- ppk (PtoMrB4_02350): polyphosphate kinase [K00937; EC 2.7.4.1]
- pnp (PtoMrB4_48550): polyribonucleotide nucleotidyltransferase [K00962; EC 2.7.7.8]
- pcnB (PtoMrB4_48360): poly(A) polymerase I [K00970; EC 2.7.7.19]
- eno (PtoMrB4_43420): enolase [K01689; EC 4.2.1.11]
- rho (PtoMrB4_02380): transcription termination factor Rho [K03628]
- recQ (PtoMrB4_39110): ATP-dependent DNA helicase RecQ [K03654; EC 5.6.2.4]
- PtoMrB4_53620: ATP-dependent DNA helicase RecQ [K03654; EC 5.6.2.4]
- hfq (PtoMrB4_50660): host factor-I protein [K03666]
- rhlB (PtoMrB4_46050): ATP-dependent RNA helicase RhlB [K03732; EC 5.6.2.7]
- dnaK (PtoMrB4_48750): molecular chaperone DnaK [K04043]
- groL (PtoMrB4_12730): 60 kDa chaperonin [K04077; EC 5.6.1.7]
- deaD (PtoMrB4_19900): ATP-dependent RNA helicase DeaD [K05592; EC 5.6.2.7]
- PtoMrB4_40560: hypothetical protein [K08300; EC 3.1.26.12]
- rppH (PtoMrB4_03220): putative (di)nucleoside polyphosphate hydrolase [K08311; EC 3.6.1.-]
- rhlE (PtoMrB4_04060): ATP-dependent RNA helicase RhlE [K11927; EC 5.6.2.7]
- PtoMrB4_09820: ATP-dependent RNA helicase [K11927; EC 5.6.2.7]
- rnr (PtoMrB4_50580): ribonuclease R [K12573; EC 3.1.13.1]
